Organism: Vanilla planifolia
Source: MapMan bin assignment (PLAZA 5.0)

Enzyme MurA (1):
HPP92_024759

Enzyme MurB (1):
HPP92_024422

MapMan bin: Cell cycle organisation > organelle division > plastid division > peptidoglycan system > UDP-N-acetylmuramic acid formation
Identifier: 13.6.1.8.1
Parent bin: Cell cycle organisation > organelle division > plastid division > peptidoglycan system
Child terms with annotated genes: Cell cycle organisation > organelle division > plastid division > peptidoglycan system > UDP-N-acetylmuramic acid formation > enzyme MurA (1); Cell cycle organisation > organelle division > plastid division > peptidoglycan system > UDP-N-acetylmuramic acid formation > enzyme MurB (1)
